Organism: Chelatococcus caeni. Proteins placed by automatic annotation (unreviewed entries).

Member: UDP-glucose 4-epimerase (EC 5.1.3.2). Genes: GGR16_004688 (A0A840C467), GGR16_003713 (A0A840C6Z0)
  UDP-alpha-D-glucose = UDP-alpha-D-galactose [RHEA:22168]

Pathway: galactose metabolism (carbohydrate metabolism) in Chelatococcus caeni.
